# A6HAD4
Organism: Rattus norvegicus (translated from human by orthology)
Evidence: text mining, prediction, high-throughput screens or automatic expansion of pathway diagrams; not curated as such by hand
Identifier: A6HAD4

Text-mined or predicted regulation:
- Transcription factors without a cited paper, each regulates transcription of A6HAD4: A0A8I5ZMQ8, Egr1, Foxa1, Mitf, Tfap2c [PAZAR, DoRothEA confidence D]